Purine nucleoside salvage in Parabacteroides gordonii MS-1 = DSM 23371

Class: Purine metabolism. Proteins placed by automatic annotation (unreviewed entries).

Other members. Genes: HMPREF1536_03845 (A0A0F5J966)
